Organism: Cytospora leucostoma. Proteins placed by automatic annotation (unreviewed entries).

Sub-pathway: L-alanine and anthranilate from L-kynurenine
Step 1 of 1: kynureninase (EC 3.7.1.3). Genes: BNA5 (VPNG_06995, A0A423WNB1)
  3-hydroxy-L-kynurenine + H2O = 3-hydroxyanthranilate + L-alanine + H(+) [RHEA:25143]
  L-kynurenine + H2O = anthranilate + L-alanine + H(+) [RHEA:16813]

Pathway: L-kynurenine degradation (amino-acid degradation) in Cytospora leucostoma.
